L-serine biosynthesis in Calypte anna

Class: Amino-acid biosynthesis. Proteins placed by automatic annotation (unreviewed entries).

Sub-pathway: L-serine from 3-phospho-D-glycerate
Step 1 of 3: phosphoglycerate dehydrogenase (EC 1.1.1.95). Genes: N300_02714 (A0A091IPT6)
  (2R)-3-phosphoglycerate + NAD(+) = 3-phosphooxypyruvate + NADH + H(+) [RHEA:12641]
Step 2 of 3: phosphoserine transaminase (EC 2.6.1.52). Genes: N300_09226 (A0A091HP03)
  O-phospho-L-serine + 2-oxoglutarate = 3-phosphooxypyruvate + L-glutamate [RHEA:14329]
Step 3 of 3: phosphoserine phosphatase (EC 3.1.3.3). Genes: N300_14581 (A0A091HTK0)
  O-phospho-L-serine + H2O = L-serine + phosphate [RHEA:21208]
  O-phospho-D-serine + H2O = D-serine + phosphate [RHEA:24873]
